D-ribose degradation in Epilithonimonas xixisoli

Class: Carbohydrate metabolism. Proteins placed by automatic annotation (unreviewed entries).

Sub-pathway: D-ribose 5-phosphate from beta-D-ribopyranose
Step 2 of 2: ribokinase (EC 2.7.1.15). Genes: rbsK (B0I22_1970, A0A4R8I7E0)
  D-ribose + ATP = D-ribose 5-phosphate + ADP + H(+) [RHEA:13697]
